A KEGG organism pathway
Organism: Weissella tructae WS08 (Prokaryotes > Bacteria > Bacilli > Weissella)
Projected from a reference pathway through KEGG orthologs, so not all of it need apply to this organism.

Reactions:
* Malonyl-CoA + Acyl-carrier protein => Malonyl-[acyl-carrier protein]. Malonyl-CoA + Acyl-carrier protein <=> CoA + Malonyl-[acyl-carrier protein] (R01626, EC 2.3.1.39). Catalysed by [acyl-carrier-protein] S-malonyltransferase: WS08_0566.
* Apo-[acyl-carrier protein] => Acyl-carrier protein. CoA + Apo-[acyl-carrier protein] <=> Adenosine 3',5'-bisphosphate + Acyl-carrier protein (R01625, EC 2.7.8.7). Catalysed by holo-[acyl-carrier protein] synthase: WS08_0064.

Compounds on the reference map, across all species:
Acetyl-CoA; D-Glucose; Malonyl-CoA; Acyl-carrier protein; alpha,alpha-Trehalose; Malonyl-[acyl-carrier protein]; Long-chain acyl-CoA; Apo-[acyl-carrier protein]; Long-chain acyl-[acyl-carrier protein]; Very-long-chain acyl-CoA; Glucose monomycolate; Very-long-chain alpha-carboxyacyl-CoA; Long-chain 3-oxoacyl-[acyl-carrier protein]; Long-chain (3R)-3-hydroxyacyl-[acyl-carrier protein]; Long-chain trans-2-enoyl-[acyl-carrier protein]; Very-long-chain acyl-[acyl-carrier protein]; Very-long-chain 3-oxoacyl-[acyl-carrier protein]; Very-long-chain (3R)-3-hydroxyacyl-[acyl-carrier protein]; Very-long-chain trans-2-enoyl-[acyl-carrier protein]; Ultra-long-chain mono-unsaturated acyl-[acyl-carrier protein]; Ultra-long-chain mono-unsaturated 3-oxo-fatty acyl-[acyl-carrier protein]; Ultra-long-chain mono-unsaturated (3R)-3-hydroxyacyl-[acyl-carrier protein]; Ultra-long-chain mono-unsaturated trans-2-enoyl-[acyl-carrier protein]; Ultra-long-chain di-unsaturated acyl-[acyl-carrier protein]; Ultra-long-chain di-unsaturated 3-oxo-fatty acyl-[acyl-carrier protein]; Ultra-long-chain di-unsaturated (3R)-3-hydroxyacyl-[acyl-carrier protein]; Ultra-long-chain di-unsaturated trans-2-enoyl-[acyl-carrier protein]; Meromycolic acid; Meromycoloyl-[acp Pks13]; Trehalose mycolic-beta-ketoester; Trehalose monomycolate; Trehalose dimycolate; Mycolic acid; mAGP

The pathway described above: Mycolic acid biosynthesis - Weissella tructae WS08
KEGG pathway wce00074
Class: Metabolism > Lipid metabolism

Mycolic acids are alpha-alkyl, beta-hydroxy long-chain fatty acids, which are essential components of the cell walls of mycobacteria and related bacteria such as Nocardia and Rhodococcus. The structures of mycolic acids are composed of a meromycolic chain and an alpha-branch. Functional groups and carbon chain lengths vary depending on the genus, species and strain levels of bacteria. Corynebacteria also synthesize mycolic acids, called corynomycolic acids, which are shorter and less modified than mycobacterial mycolic acids. In mycobacteria, the biosynthetic pathway starts with de novo synthesis and elongation of fatty acids by FAS I and FAS II, respectively. FAS II products undergo further elongation, desaturation and modification to produce meromycolic acids, while carboxylation of very-long-chain acyl-CoA further elongated by FAS I yields carboxyacyl-CoA (alpha-branch). Mycolic beta-ketoester formed by condensation of the activated meromycolic chain and the carboxylated acyl chain, upon reduction, leads to the mature mycolate, TMM (trehalose monomycolate). Mycolyltransferase (Ag85) then catalyzes the transfer of a mycolate from TMM to the cell wall arabinogalactan and to other TMMs to form mAGP and TDM (trehalose dimycolate), respectively.

Related pathways:
* Fatty acid biosynthesis; Starch and sucrose metabolism
